# Protein translocation > mitochondrion > inner mitochondrion membrane TIM translocation system > component Pam18

Organism: Lupinus albus
Source: MapMan bin assignment (PLAZA 5.0)

Genes assigned to this bin (2):
- Lalb_Chr21g0314701
- Lalb_Chr02g0156791

Identifier: 23.2.3.2
Parent bin: Protein translocation > mitochondrion > inner mitochondrion membrane TIM translocation system
